MapMan bin: Vesicle trafficking > endocytic trafficking > ESCRT-mediated sorting > ESCRT-I complex > component VPS37
Species: Setaria italica
Database: MapMan bin assignment (PLAZA 5.0)
Identifier: 22.4.1.1.3
Parent bin: Vesicle trafficking > endocytic trafficking > ESCRT-mediated sorting > ESCRT-I complex

Genes assigned to this bin (2):
- Seita.1G081800
- Seita.9G513800
